2740517.4 (emmamglass/ProbioticsAndWomensHealth): Fatty Acid Degradation
Organism: Pseudomonas urethralis
12 reactions and 53 genes.
The model file names no subsystems; reactions are grouped by the subsystem or pathway that their identifiers have in BiGG, VMH, KEGG or MetaCyc, so a group may be only a fragment of its pathway.
Identifiers like psv:PVLB_03950 are KEGG genes, often of other species, which seem to stand in for this genome's matching genes.

1. Acetyl-Coa C-Acyltransferase, Putative / 3-Ketoacyl-Coa Thiolase, Putative, EC 2.3.1.9
   2 Acetyl-CoA <=> CoA + Acetoacetyl-CoA  (cytosol)
   Genes: psv:PVLB_03950 or pput:L483_19645 or ppuh:B479_03420 or reh:H16_A2148 or ppud:DW66_2075

2. Long-Chain-3-Hydroxyacyl-Coa Dehydrogenase, EC 1.1.1.211, 1.1.1.35
   NAD + (S)-3-Hydroxybutyryl-CoA <=> NADH + H+ + Acetoacetyl-CoA  (cytosol)
   Genes: cbw:RR42_s3042 or ppg:PputGB1_1676 or ppuu:PputUW4_00219

3. Butanoyl-CoA:oxygen 2-oxidoreductase, EC 1.3.3.6, 1.3.8.1, 1.3.99.-
   FAD + Butyryl-CoA <=> Crotonyl-CoA + FADH2  (cytosol)
   Genes: ctc:CTC_01387 or sphd:HY78_17745 or noz:DMB37_21115 or ppg:PputGB1_2082 or rpy:Y013_03385 or fnu:FN1424 or rpt:Rpal_0885 or ppun:PP4_35990 or boz:DBV39_08730 or gps:C427_1949 or ssia:A7J05_34605 or palk:PSAKL28_23930 or bme:BMEII0495 or fre:Franean1_4497 or mtim:DIR46_14200 or rpb:RPB_4606 or rta:Rta_05720 or ppu:PP_1893 or pkd:F8A10_16260 or nao:Y958_19000 or ppw:PputW619_3046

4. Probable Enoyl-Coa Hydratase/Isomerase, EC 4.2.1.-, 4.2.1.17, 4.2.1.55
   H2O + Crotonyl-CoA <=> (S)-3-Hydroxybutyryl-CoA  (cytosol)
   Genes: nao:Y958_07130 or dex:HWD60_13890 or anx:ACH33_09500 or panr:A7J50_3974 or ppg:PputGB1_1423 or ppg:PputGB1_1676 or ppj:RK21_03208 or ppf:Pput_1808

5. (S)-3-Hydroxybutanoyl-CoA 3-epimerase, EC 5.1.2.3
   (S)-3-Hydroxybutyryl-CoA <=> (R)-3-Hydroxybutanoyl-CoA  (cytosol)
   Genes: ppg:PputGB1_1676

6. Glutaryl-CoA:(acceptor) 2,3-oxidoreductase (decarboxylating), EC 1.3.99.7
   FAD + H+ + Glutaryl-CoA <=> CO2 + Crotonyl-CoA + FADH2  (cytosol)
   Genes: ppf:Pput_0177

7. Lauroyl-CoA:(acceptor) 2,3-oxidoreductase, EC 1.3.3.6, 1.3.99.-, 1.3.99.13
   (2E)-Dodecenoyl-CoA + FADH2 => Lauroyl-CoA + FAD  (cytosol)
   Genes: sphd:HY78_17745 or noz:DMB37_21115 or ppg:PputGB1_2082 or rpy:Y013_03385 or rpt:Rpal_0885 or boz:DBV39_08730 or ssia:A7J05_34605 or palk:PSAKL28_23930 or bme:BMEII0495 or fre:Franean1_4497 or rpb:RPB_4606 or ppu:PP_1893 or ppw:PputW619_3046

8. Octanoyl-CoA:oxygen 2-oxidoreductase, EC 1.3.3.6, 1.3.99.-, 1.3.99.13
   (2E)-Octenoyl-CoA + FADH2 => Octanoyl-CoA + FAD  (cytosol)
   Genes: sphd:HY78_17745 or noz:DMB37_21115 or ppg:PputGB1_2082 or rpy:Y013_03385 or rpt:Rpal_0885 or boz:DBV39_08730 or ssia:A7J05_34605 or palk:PSAKL28_23930 or bme:BMEII0495 or fre:Franean1_4497 or rpb:RPB_4606 or ppu:PP_1893 or ppw:PputW619_3046

9. Decanoyl-CoA:(acceptor) 2,3-oxidoreductase, EC 1.3.3.6, 1.3.99.-, 1.3.99.13
   (2E)-Decenoyl-CoA + FADH2 => Decanoyl-CoA + FAD  (cytosol)
   Genes: sphd:HY78_17745 or noz:DMB37_21115 or ppg:PputGB1_2082 or rpy:Y013_03385 or rpt:Rpal_0885 or boz:DBV39_08730 or ssia:A7J05_34605 or palk:PSAKL28_23930 or bme:BMEII0495 or fre:Franean1_4497 or rpb:RPB_4606 or ppu:PP_1893 or ppw:PputW619_3046

10. primary_alcohol:NAD+ oxidoreductase, EC 1.1.1.1, 1.1.1.71
   1-Alcohol + NAD <=> NADH + H+ + RCHO  (cytosol)
   Genes: reh:H16_B1699 or bpt:Bpet3517 or paej:H70737_30070 or bul:BW21_1944 or rpe:RPE_2019 or ddl:Desdi_2924 or bxe:Bxe_C1266 or pen:PSEEN2959 or ppg:PputGB1_1170

11. Aldehyde:NAD+ oxidoreductase, EC 1.2.1.3, 1.2.1.5
   H2O + NAD + RCHO <=> Fatty acid + NADH + 2 H+  (cytosol)
   Genes: bxe:Bxe_A0172 or palk:PSAKL28_23970 or sld:T261_0279 or ppu:PP_5258 or cnc:CNE_BB1p05400 or avl:AvCA_18440 or bpx:BUPH_04506

12. cis,cis-3,6-Dodecadienoyl-CoA delta3-cis-delta2-trans-isomerase, EC 5.3.3.8
   cis,cis-3,6-Dodecadienoyl-CoA <=> trans,cis-Lauro-2,6-dienoyl-CoA  (cytosol)
   Genes: ppg:PputGB1_1676

Genes: bxe:Bxe_A0172, palk:PSAKL28_23970, sld:T261_0279, ppu:PP_5258, cnc:CNE_BB1p05400, avl:AvCA_18440, bpx:BUPH_04506, psv:PVLB_03950, pput:L483_19645, ppuh:B479_03420, reh:H16_A2148, ppud:DW66_2075, ctc:CTC_01387, sphd:HY78_17745, noz:DMB37_21115, ppg:PputGB1_2082, rpy:Y013_03385, fnu:FN1424, rpt:Rpal_0885, ppun:PP4_35990, boz:DBV39_08730, gps:C427_1949, ssia:A7J05_34605, palk:PSAKL28_23930, bme:BMEII0495, fre:Franean1_4497, mtim:DIR46_14200, rpb:RPB_4606, rta:Rta_05720, ppu:PP_1893, pkd:F8A10_16260, nao:Y958_19000, ppw:PputW619_3046, nao:Y958_07130, dex:HWD60_13890, anx:ACH33_09500, panr:A7J50_3974, ppg:PputGB1_1423, ppg:PputGB1_1676, ppj:RK21_03208, ppf:Pput_1808, reh:H16_B1699, bpt:Bpet3517, paej:H70737_30070, bul:BW21_1944, rpe:RPE_2019, ddl:Desdi_2924, bxe:Bxe_C1266, pen:PSEEN2959, ppg:PputGB1_1170, cbw:RR42_s3042, ppuu:PputUW4_00219, ppf:Pput_0177